DTDP-L-rhamnose biosynthesis in Shewanella atlantica

Class: Carbohydrate biosynthesis. Proteins placed by automatic annotation (unreviewed entries).

Member: dTDP-4-dehydrorhamnose 3,5-epimerase (EC 5.1.3.13). Genes: rfbC (EKG39_19570, A0A3S0JSE1)
  dTDP-4-dehydro-6-deoxy-alpha-D-glucose = dTDP-4-dehydro-beta-L-rhamnose [RHEA:16969]
Member: dTDP-4-dehydrorhamnose reductase (EC 1.1.1.133). Genes: rfbD (EKG39_19580, A0A3S0I9X6)
  dTDP-beta-L-rhamnose + NADP(+) = dTDP-4-dehydro-beta-L-rhamnose + NADPH + H(+) [RHEA:21796]
